Sphingolipid signaling pathway - Sarcophilus harrisii (Tasmanian devil)
KEGG pathway shr04071
Organism: Sarcophilus harrisii (Tasmanian devil) (Eukaryotes > Animals > Mammals > other Metatheria)
The steps and any description are KEGG's general ones. This genome's genes are matched to them by orthology.
Class: Environmental Information Processing > Signal transduction

Sphingomyelin (SM) and its metabolic products are now known to have second messenger functions in a variety of cellular signaling pathways. Particularly, the sphingolipid metabolites, ceramide (Cer) and sphingosine-1-phosphate (S1P), have emerged as a new class of potent bioactive molecules. Ceramide can be generated de novo or by hydrolysis of membrane sphingomyelin by sphingomyelinase (SMase). Ceramide is subsequently metabolized by ceramidase to generate sphingosine (Sph) which in turn produces S1P through phosphorylation by sphingosine kinases 1 and 2 (SphK1, 2). Both ceramide and S1P regulate cellular responses to stress, with generally opposing effects. S1P functions as a growth and survival factor, acting as a ligand for a family of G protein-coupled receptors, whereas ceramide activates intrinsic and extrinsic apoptotic pathways through receptor-independent mechanisms.

[Interactions and regulation (reference wiring, genes placed by orthology)]
- Key: -> activation, -| inhibition, => induced expression, =| repressed expression, --- binding, -+- dissociation, ..> indirect effect, -/- lost interaction, ... state change.
- TNF -> TNFRSF1A
- TNFRSF1A -> NSMAF; TRADD
- TRADD -> TRAF2
- TRAF2 -> SPHK1/SPHK2 (indirect effect)
- NSMAF -> SMPD2
- Peroxynitrite -> SMPD1 (indirect effect)
- Adenosine -> ADORA1 group (ADORA1, ADORA3, BDKRB2, OPRD1)
- ADORA1 group -> GNAI2/GNAI1/GNAI3
- GNAI2/GNAI1/GNAI3 -> PLCB3 group (PLCB3, PLCB2, PLCB4, PLCB1)
- PLCB3 group -> PRKCE (indirect effect)
- PRKCE -> SPHK1/SPHK2
- FCER1A/FCER1G/105751019 [MS4A2] --- FYN
- FYN -> GAB2
- GAB2 -> PIK3CB group (PIK3CB, PIK3CA, PIK3CD, PIK3R1, PIK3R2, PIK3R3)
- PIK3CB group -> Phosphatidylinositol-3,4,5-trisphosphate
- Phosphatidylinositol-3,4,5-trisphosphate -> PLD2/PLD1
- PLD2/PLD1 -> SPHK1/SPHK2
- N-Acylsphingosine -> MAP3K5; PRKCZ; PPP2CB group (PPP2CB, PPP2CA, PPP2R1B, PPP2R1A, PPP2R2C, PPP2R2A, PPP2R2B, PPP2R2D, PPP2R3C, PPP2R3A, PPP2R3B, PPP2R5B, PPP2R5E, PPP2R5A, PPP2R5C, PPP2R5D, 100932648 [PPP2C])
- MAP3K5 -> MAPK9/MAPK10/MAPK8; MAPK14 group (MAPK14, MAPK13, MAPK12, MAPK11)
- MAPK14 group -| AKT3/AKT1/AKT2
- AKT3/AKT1/AKT2 -> BCL2
- BCL2 --- TP53
- PRKCZ -| AKT3/AKT1/AKT2
- PPP2CB group -| AKT3/AKT1/AKT2; BCL2 (dephosphorylation)
- KNG1 -> ADORA1 group
- MAPK1/MAPK3 -> SPHK1/SPHK2
- Sphingosine 1-phosphate -> S1PR1; S1PR2; S1PR3; S1PR4; S1PR5
- S1PR2 -> GNAI2/GNAI1/GNAI3; GNAQ; GNA12/GNA13
- GNAI2/GNAI1/GNAI3 -> HRAS group (HRAS, KRAS, NRAS, 100929168 [HRAS], 100927252 [KRAS], 100929426 [KRAS]); PIK3CB group
- HRAS group -> RAF1
- RAF1 -> MAP2K1/MAP2K2 (phosphorylation)
- MAP2K1/MAP2K2 -> MAPK1/MAPK3 (phosphorylation)
- PIK3CB group -> RAC1/RAC2/RAC3
- Phosphatidylinositol-3,4,5-trisphosphate -> PDPK1
- PDPK1 -> AKT3/AKT1/AKT2
- AKT3/AKT1/AKT2 -> NOS3 (phosphorylation)
- NOS3 -> Nitric oxide
- PLCB3 group -> D-myo-Inositol 1,4,5-trisphosphate; Diacylglycerol
- Diacylglycerol -> PRKCA/PRKCB/PRKCG
- GNAQ -> PLCB3 group
- GNA12/GNA13 -> RHOA
- RHOA -> ROCK1/ROCK2
- ROCK1/ROCK2 -> PTEN; NFKB1/RELA
- S1PR1 -> GNAI2/GNAI1/GNAI3
- S1PR5 -> GNAI2/GNAI1/GNAI3; GNA12/GNA13
- S1PR3 -> GNAI2/GNAI1/GNAI3; GNAQ; GNA12/GNA13
- S1PR4 -> GNAI2/GNAI1/GNAI3; GNA12/GNA13

[Genes]
- SPTLC2 (100913568): serine palmitoyltransferase 2 [K00654; EC 2.3.1.50]
- SPTLC1 (100916538): serine palmitoyltransferase 1 isoform X1 [K00654; EC 2.3.1.50]
- SPTLC3 (100929790): serine palmitoyltransferase 3 [K00654; EC 2.3.1.50]
- 100932317: serine palmitoyltransferase small subunit A [K26384]
- SPTSSB (100933311): serine palmitoyltransferase small subunit B [K26384]
- 116421601: serine palmitoyltransferase small subunit A-like [K26384]
- CERS1 (100934844): ceramide synthase 1 [K04710; EC 2.3.1.299]
- CERS2 (100917962): ceramide synthase 2 isoform X1 [K24621; EC 2.3.1.297]
- 100919047: ceramide synthase 4 isoform X1 [K24621; EC 2.3.1.297]
- 100919316: ceramide synthase 4-like [K24621; EC 2.3.1.297]
- 100932082: ceramide synthase 4-like [K24621; EC 2.3.1.297]
- 100934161: ceramide synthase 4-like [K24621; EC 2.3.1.297]
- 116420809: ceramide synthase 4-like [K24621; EC 2.3.1.297]
- CERS3 (100919629): ceramide synthase 3 [K24622; EC 2.3.1.297, 2.3.1.298]
- CERS6 (100924117): ceramide synthase 6 isoform X1 [K23727; EC 2.3.1.291]
- CERS5 (100929507): ceramide synthase 5 isoform X1 [K23727; EC 2.3.1.291]
- DEGS1 (100924041): sphingolipid delta(4)-desaturase DES1 [K04712; EC 1.14.19.17, 1.14.18.5]
- DEGS2 (100933090): sphingolipid delta(4)-desaturase/C4-monooxygenase DES2 [K04712; EC 1.14.19.17, 1.14.18.5]
- SMPD1 (100916633): sphingomyelin phosphodiesterase [K12350; EC 3.1.4.12]
- SGMS1 (100928230): phosphatidylcholine:ceramide cholinephosphotransferase 1 [K04714; EC 2.7.8.27, 2.7.8.48, 3.1.4.62]
- SGMS2 (100933601): phosphatidylcholine:ceramide cholinephosphotransferase 2 [K04714; EC 2.7.8.27, 2.7.8.48, 3.1.4.62]
- TNF (100921875): tumor necrosis factor [K03156]
- TNFRSF1A (100919788): tumor necrosis factor receptor superfamily member 1A [K03158]
- NSMAF (100925842): protein FAN isoform X1 [K18953]
- SMPD2 (116423598): sphingomyelin phosphodiesterase 2 [K12351; EC 3.1.4.12]
- ASAH1 (100927628): acid ceramidase isoform X1 [K12348; EC 3.5.1.23]
- ASAH2 (100928486): neutral ceramidase [K12349; EC 3.5.1.23]
- ACER2 (100927914): alkaline ceramidase 2 [K01441; EC 3.5.1.23]
- ACER1 (100932838): alkaline ceramidase 1 [K01441; EC 3.5.1.23]
- TRADD (116421331): tumor necrosis factor receptor type 1-associated DEATH domain protein [K03171]
- TRAF2 (100934749): TNF receptor-associated factor 2 isoform X1 [K03173; EC 2.3.2.27]
- BID (100929676): BH3-interacting domain death agonist [K04726]
- MAP3K5 (100917439): mitogen-activated protein kinase kinase kinase 5 [K04426; EC 2.7.11.25]
- MAPK9 (100924267): mitogen-activated protein kinase 9 isoform X1 [K04440; EC 2.7.11.24]
- MAPK10 (100928480): mitogen-activated protein kinase 10 isoform X1 [K04440; EC 2.7.11.24]
- MAPK8 (100930815): mitogen-activated protein kinase 8 isoform X1 [K04440; EC 2.7.11.24]
- MAPK14 (100925013): mitogen-activated protein kinase 14 isoform X2 [K04441; EC 2.7.11.24]
- MAPK13 (100925447): mitogen-activated protein kinase 13 [K04441; EC 2.7.11.24]
- MAPK12 (100928729): mitogen-activated protein kinase 12 isoform X1 [K04441; EC 2.7.11.24]
- MAPK11 (100928990): LOW QUALITY PROTEIN: mitogen-activated protein kinase 11 [K04441; EC 2.7.11.24]
- PRKCZ (100916377): protein kinase C zeta type isoform X1 [K18952; EC 2.7.11.13]
- AKT3 (100913262): RAC-gamma serine/threonine-protein kinase [K04456; EC 2.7.11.1]
- AKT1 (100917987): RAC-alpha serine/threonine-protein kinase [K04456; EC 2.7.11.1]
- AKT2 (100925440): RAC-beta serine/threonine-protein kinase [K04456; EC 2.7.11.1]
- BCL2 (100934666): apoptosis regulator Bcl-2 [K02161]
- PPP2CB (100921980): serine/threonine-protein phosphatase 2A catalytic subunit beta isoform [K04382; EC 3.1.3.16]
- PPP2CA (100927043): serine/threonine-protein phosphatase 2A catalytic subunit alpha isoform [K04382; EC 3.1.3.16]
- 100932648: serine/threonine-protein phosphatase 2A catalytic subunit beta isoform-like [K04382; EC 3.1.3.16]
- PPP2R1B (100922551): serine/threonine-protein phosphatase 2A 65 kDa regulatory subunit A beta isoform isoform X1 [K03456]
- PPP2R1A (100927161): serine/threonine-protein phosphatase 2A 65 kDa regulatory subunit A alpha isoform [K03456]
- PPP2R2C (100922930): protein phosphatase 2, regulatory subunit B, gamma isoform X1 [K04354]
- PPP2R2A (100931978): serine/threonine-protein phosphatase 2A 55 kDa regulatory subunit B alpha isoform isoform X1 [K04354]
- PPP2R2B (100933266): serine/threonine-protein phosphatase 2A 55 kDa regulatory subunit B beta isoform isoform X3 [K04354]
- PPP2R2D (100935274): serine/threonine-protein phosphatase 2A 55 kDa regulatory subunit B delta isoform isoform X1 [K04354]
- PPP2R3C (100916681): serine/threonine-protein phosphatase 2A regulatory subunit B'' subunit gamma isoform X1 [K11583]
- PPP2R3A (100922455): serine/threonine-protein phosphatase 2A regulatory subunit B'' subunit alpha isoform X3 [K11583]
- PPP2R3B (100933047): serine/threonine-protein phosphatase 2A regulatory subunit B'' subunit beta isoform X1 [K11583]
- PPP2R5B (100914332): serine/threonine-protein phosphatase 2A 56 kDa regulatory subunit beta isoform [K11584]
- PPP2R5E (100914865): serine/threonine-protein phosphatase 2A 56 kDa regulatory subunit epsilon isoform isoform X1 [K11584]
- PPP2R5A (100928637): serine/threonine-protein phosphatase 2A 56 kDa regulatory subunit alpha isoform isoform X1 [K11584]
- PPP2R5C (100930217): serine/threonine-protein phosphatase 2A 56 kDa regulatory subunit gamma isoform isoform X7 [K11584]
- PPP2R5D (100931239): serine/threonine-protein phosphatase 2A 56 kDa regulatory subunit delta isoform [K11584]
- TP53 (100922473): cellular tumor antigen p53 isoform X1 [K04451]
- FCER1A (105750642): high affinity immunoglobulin epsilon receptor subunit alpha isoform X1 [K08089]
- 105751019: high affinity immunoglobulin epsilon receptor subunit beta [K08090]
- FCER1G (100923264): high affinity immunoglobulin epsilon receptor subunit gamma [K07983]
- FYN (100923088): tyrosine-protein kinase Fyn isoform X1 [K05703; EC 2.7.10.2]
- GAB2 (100928367): GRB2-associated-binding protein 2 isoform X1 [K08091]
- PIK3CB (100929811): phosphatidylinositol 4,5-bisphosphate 3-kinase catalytic subunit beta isoform [K00922; EC 2.7.1.153]
- PIK3CA (100932099): phosphatidylinositol 4,5-bisphosphate 3-kinase catalytic subunit alpha isoform [K00922; EC 2.7.1.153]
- PIK3CD (105749979): phosphatidylinositol 4,5-bisphosphate 3-kinase catalytic subunit delta isoform [K00922; EC 2.7.1.153]
- PIK3R1 (100924976): phosphatidylinositol 3-kinase regulatory subunit alpha isoform X2 [K02649]
- PIK3R2 (100926892): phosphatidylinositol 3-kinase regulatory subunit beta [K02649]
- PIK3R3 (100935230): phosphatidylinositol 3-kinase regulatory subunit gamma isoform X1 [K02649]
- PLD2 (100914579): phospholipase D2 [K01115; EC 3.1.4.4]
- PLD1 (100926651): phospholipase D1 isoform X1 [K01115; EC 3.1.4.4]
- SPHK1 (100914991): sphingosine kinase 1 isoform X1 [K04718; EC 2.7.1.91]
- SPHK2 (100933142): LOW QUALITY PROTEIN: sphingosine kinase 2 [K04718; EC 2.7.1.91]
- KNG1 (100931404): kininogen-1 isoform X1 [K03898]
- ADORA1 (100921347): adenosine receptor A1 isoform X1 [K04265]
- ADORA3 (100916824): adenosine receptor A3 isoform X1 [K04268]
- BDKRB2 (100918161): B2 bradykinin receptor [K03916]
- OPRD1 (100916457): delta-type opioid receptor [K04213]
- GNAI2 (100914706): guanine nucleotide-binding protein G(i) subunit alpha-2 [K04630]
- GNAI1 (100916740): guanine nucleotide-binding protein G(i) subunit alpha-1 isoform X1 [K04630]
- GNAI3 (100928725): guanine nucleotide-binding protein G(i) subunit alpha [K04630]
- PLCB3 (100922938): 1-phosphatidylinositol 4,5-bisphosphate phosphodiesterase beta-3 [K05858; EC 3.1.4.11]
- PLCB2 (100929015): 1-phosphatidylinositol 4,5-bisphosphate phosphodiesterase beta-2 isoform X1 [K05858; EC 3.1.4.11]
- PLCB4 (100934049): 1-phosphatidylinositol 4,5-bisphosphate phosphodiesterase beta-4 isoform X1 [K05858; EC 3.1.4.11]
- PLCB1 (100934311): 1-phosphatidylinositol 4,5-bisphosphate phosphodiesterase beta-1 isoform X1 [K05858; EC 3.1.4.11]
- PRKCE (100921656): protein kinase C epsilon type isoform X1 [K18050; EC 2.7.11.13]
- MAPK1 (100913231): mitogen-activated protein kinase 1 isoform X1 [K04371; EC 2.7.11.24]
- MAPK3 (100934330): mitogen-activated protein kinase 3 [K04371; EC 2.7.11.24]
- SGPP1 (100918515): sphingosine-1-phosphate phosphatase 1 [K04716; EC 3.1.3.114]
- SGPP2 (100920724): sphingosine-1-phosphate phosphatase 2 [K04717; EC 3.1.3.114]
- ABCC1 (100932170): multidrug resistance-associated protein 1 [K05665; EC 7.6.2.3]
- SGPL1 (100931521): sphingosine-1-phosphate lyase 1 [K01634; EC 4.1.2.27]
- S1PR1 (100915256): sphingosine 1-phosphate receptor 1 [K04288]
- S1PR2 (100934061): sphingosine 1-phosphate receptor 2 isoform X1 [K04292]
- 100929168: ras-like protein [K02833]
- HRAS (116419913): GTPase HRas [K02833]
- KRAS (100915526): GTPase KRas isoform X1 [K07827]
- 100927252: ras-related protein Rab-26-like [K07827]
- 100929426: ras protein let-60-like [K07827]
- NRAS (100928986): GTPase NRas [K07828]
- RAF1 (100935202): RAF proto-oncogene serine/threonine-protein kinase isoform X2 [K04366; EC 2.7.11.1]
- MAP2K1 (100921899): dual specificity mitogen-activated protein kinase kinase 1 isoform X1 [K04368; EC 2.7.12.2]
- MAP2K2 (100917396): dual specificity mitogen-activated protein kinase kinase 2 isoform X1 [K04369; EC 2.7.12.2]
- PDPK1 (100917568): 3-phosphoinositide-dependent protein kinase 1 isoform X1 [K06276; EC 2.7.11.1]
- NOS3 (100913437): nitric oxide synthase, endothelial [K13242; EC 1.14.13.39]
- RAC1 (100919657): ras-related C3 botulinum toxin substrate 1 isoform X1 [K04392]
- RAC2 (100932383): ras-related C3 botulinum toxin substrate 2 [K07860]
- RAC3 (100924669): ras-related C3 botulinum toxin substrate 3 isoform X1 [K07861]
- S1PR3 (100915056): sphingosine 1-phosphate receptor 3 [K04290]
- GNAQ (100916183): guanine nucleotide-binding protein G(q) subunit alpha isoform X1 [K04634]
- PRKCA (100913337): protein kinase C alpha type [K02677; EC 2.7.11.13]
- PRKCB (100924022): protein kinase C beta type isoform X1 [K19662; EC 2.7.11.13]
- PRKCG (100935225): protein kinase C gamma type [K19663; EC 2.7.11.13]
- S1PR4 (100920701): sphingosine 1-phosphate receptor 4 [K04293]
- S1PR5 (100931726): sphingosine 1-phosphate receptor 5 [K04295]
- GNA12 (100916443): guanine nucleotide-binding protein subunit alpha-12 [K04346]
- GNA13 (100932191): guanine nucleotide-binding protein subunit alpha-13 [K04639]
- RHOA (100921931): transforming protein RhoA [K04513]
- ROCK1 (100916611): rho-associated protein kinase 1 isoform X1 [K04514; EC 2.7.11.39]
- ROCK2 (100916865): rho-associated protein kinase 2 isoform X1 [K17388; EC 2.7.11.39]
- PTEN (100927199): phosphatidylinositol 3,4,5-trisphosphate 3-phosphatase and dual-specificity protein phosphatase PTEN [K01110; EC 3.1.3.16, 3.1.3.48, 3.1.3.67]
- NFKB1 (100917619): nuclear factor NF-kappa-B p105 subunit isoform X1 [K02580]
- RELA (100932473): transcription factor p65 [K04735]
